Phosphate and sulfur in Kineococcus radiotolerans SRS30216 ATCC BAA 149
Subsystem of EMBL GEMs Kineococcus radiotolerans SRS30216 ATCC BAA 149, a genome-scale metabolic model of Kineococcus radiotolerans SRS30216 ATCC BAA 149. It holds 7 reactions and 1 gene.
The model file names no subsystems; reactions are grouped by the subsystem or pathway that their identifiers have in BiGG, VMH, KEGG or MetaCyc, so a group may be only a fragment of its pathway.

1. FMN dependent monooxygenase  ethanesulfonate (FDMO1)
   O2 + Ethanesulfonate + Flavin mononucleotide reduced => Acetaldehyde + FMN + H+ + H2O + Sulfite  (cytosol)
   Genes: WP_012086258.1

2. FmnRD dependent monooxygenase  methanesulfonate (FDMO_1)
   Methanesulfonate + O2 + Flavin mononucleotide reduced => Formaldehyde + FMN + H+ + H2O + Sulfite  (cytosol)
   Genes: WP_012086258.1

3. FMN dependent monooxygenase  butanesulfonate (FDMO2_1)
   O2 + Butanesulfonate + Flavin mononucleotide reduced => Butanal + FMN + H+ + H2O + Sulfite  (cytosol)
   Genes: WP_012086258.1

4. FMN dependent monooxygenase  hexanesulfonate (FDMO3_1)
   O2 + Flavin mononucleotide reduced + Hexanesulfonate => FMN + H+ + H2O + Sulfite + Hexanal  (cytosol)
   Genes: WP_012086258.1

5. FMN dependent monooxygenase  taurine (FDMO4_1)
   O2 + Taurine + Flavin mononucleotide reduced => FMN + H+ + H2O + Sulfite + Aminoacetaldehyde  (cytosol)
   Genes: WP_012086258.1

6. FMN dependent monooxygenase  sulfoacetate (FDMO5_1)
   O2 + Flavin mononucleotide reduced + Sulfoacetate => FMN + Glyoxylate + H+ + H2O + Sulfite  (cytosol)
   Genes: WP_012086258.1

7. FMN dependent monooxygenase  isethionate (FDMO6_1)
   O2 + Flavin mononucleotide reduced + Isethionate => FMN + Glycolaldehyde + H+ + H2O + Sulfite  (cytosol)
   Genes: WP_012086258.1